Organism: Nonomuraea solani. Proteins placed by automatic annotation (unreviewed entries).

Sub-pathway: 5-aminolevulinate from L-glutamyl-tRNA(Glu)
Step 1 of 2: glutamyl-tRNA reductase (EC 1.2.1.70). Genes: hemA (SAMN05444920_104174, A0A1H6CNG6)
  (S)-4-amino-5-oxopentanoate + tRNA(Glu) + NADP(+) = L-glutamyl-tRNA(Glu) + NADPH + H(+) [RHEA:12344]
Step 2 of 2: glutamate-1-semialdehyde 2,1-aminomutase (EC 5.4.3.8). Genes: hemL (SAMN05444920_104167, A0A1H6CNC6)
  (S)-4-amino-5-oxopentanoate = 5-aminolevulinate [RHEA:14265]

Sub-pathway: coproporphyrinogen-III from 5-aminolevulinate
Step 1 of 4: porphobilinogen synthase (EC 4.2.1.24). Genes: SAMN05444920_104171 (A0A1H6CN60)
  2 5-aminolevulinate = porphobilinogen + 2 H2O + H(+) [RHEA:24064]
Step 4 of 4: uroporphyrinogen decarboxylase (EC 4.1.1.37). Genes: hemE (SAMN05444920_102677, A0A1H5ZGE3)
  uroporphyrinogen III + 4 H(+) = coproporphyrinogen III + 4 CO2 [RHEA:19865]

Pathway: protoporphyrin-IX biosynthesis (porphyrin-containing compound metabolism) in Nonomuraea solani.
